ascorbate glutathione cycle

Organism: Hordeum vulgare subsp. vulgare
Source: BarleyCyc enzyme list, placed on PMN pathways by enzyme name (computationally predicted pathway/genome database)

Reactions in order:
1. dehydroascorbate + 2 glutathione => L-ascorbate + glutathione disulfide (EC 1.8.5.1; 1.8.5.1-RXN)
   enzyme: dehydroascorbate reductase, encoded by HORVU.MOREX.r3.3HG0278670, HORVU.MOREX.r3.2HG0120710, HORVU.MOREX.r3.1HG0008440, HORVU.MOREX.r3.7HG0666960, HORVU.MOREX.r3.5HG0466010, HORVU.MOREX.r3.3HG0250680
   follows step 4
2. 2 L-ascorbate + hydrogen peroxide + 2 H+ => 2 monodehydroascorbate radical + 2 H2O (EC 1.11.1.11; RXN-3521)
   enzyme: L-ascorbate peroxidase, encoded by HORVU.MOREX.r3.7HG0681060, HORVU.MOREX.r3.7HG0687590, HORVU.MOREX.r3.2HG0169250, HORVU.MOREX.r3.2HG0193390, HORVU.MOREX.r3.2HG0096990, HORVU.MOREX.r3.6HG0615720, HORVU.MOREX.r3.5HG0455580, HORVU.MOREX.r3.2HG0103920, HORVU.MOREX.r3.6HG0632860, HORVU.MOREX.r3.2HG0107740, HORVU.MOREX.r3.4HG0385790
   follows step 3
3. H+ + 2 monodehydroascorbate radical + NADPH => 2 L-ascorbate + NADP+ + 2 H+ (EC 1.6.5; RXN-3522)
   no enzyme is linked to this step in the database
4. 2 monodehydroascorbate radical => L-ascorbate + dehydroascorbate + 2 H+ (RXN-3523; spontaneous)
   follows step 2

Genes (17): HORVU.MOREX.r3.3HG0278670, HORVU.MOREX.r3.2HG0120710, HORVU.MOREX.r3.1HG0008440, HORVU.MOREX.r3.7HG0666960, HORVU.MOREX.r3.5HG0466010, HORVU.MOREX.r3.3HG0250680, HORVU.MOREX.r3.7HG0681060, HORVU.MOREX.r3.7HG0687590, HORVU.MOREX.r3.2HG0169250, HORVU.MOREX.r3.2HG0193390, HORVU.MOREX.r3.2HG0096990, HORVU.MOREX.r3.6HG0615720, HORVU.MOREX.r3.5HG0455580, HORVU.MOREX.r3.2HG0103920, HORVU.MOREX.r3.6HG0632860, HORVU.MOREX.r3.2HG0107740, HORVU.MOREX.r3.4HG0385790

Identifier: PWY-2261
Synonyms: hydrogen peroxide detoxification
Pathway class: Reactive Oxygen Species Degradation
Evidence in the reference record: computational

Summary (from the reference record of this pathway):
Many metabolic processes, including respiration, photosynthetic electron transport and oxidation of glycolate in photorespiration, generate active oxygen species such as singleton oxygen and hydrogen peroxide. The toxic singleton oxygen and hydrogen peroxide can damage membrane lipids and certain enzymes and thus interrupt the cell function. The ascorbate-glutathione cycle scavenges hydrogen peroxide. In this cycle, ascorbate and glutathione are not consumed. They transfer reducing power from NADPH and reduce hydrogen peroxide to H2O. Hydrogen peroxide is reduced to H2O by ascorbate peroxidase using ascorbate, which generates monodehydroascorbate. Monodehydroascorbate is a radical. It can be reduced to ascorbate by monodehydroascorbate reductase. If not reduced rapidly, monodehydroascorbate is disproportionated into ascorbate and dehydroascorbate. Dehydroascorbate is reduced to ascorbate by dehydroascorbate reductase using reduced glutathione as the reducing agent. Oxidized glutathione is in-turn reduced by glutathione reductase using NADPH. The ascorbate-glutathione cycle presents in at least four different subcellular locations including the cytosol, chloroplast, mitochondrion and peroxisome. Studies of the Arabidopsis enzymes of the pathway show that the same set of enzymes, including ascorbate peroxidase, monodehydroascorbate reductase and glutathione reductase, are dual targeted to chloroplast and mitochondrion[PMID 12954611].
